# Fructose and mannose metabolism - Legionella geestiana
KEGG pathway lgt00051
Organism: Legionella geestiana (Prokaryotes > Bacteria > other Gammaproteobacteria > Legionella)
Genes are placed on KEGG's reference pathway by orthology. The organism may not use every step.
Class: Metabolism > Carbohydrate metabolism

GDP-Man biosynthesis, Fru-6P => GDP-Man (module M01000, complete in this genome)
1) D-Fructose 6-phosphate <=> D-Mannose 6-phosphate. D-Mannose 6-phosphate <=> D-Fructose 6-phosphate (R00772, EC 5.3.1.8). Catalysed by mannose-1-phosphate guanylyltransferase / mannose-6-phosphate isomerase: E4T54_06460.
2) D-Mannose 6-phosphate <=> D-Mannose 1-phosphate (R01818, EC 5.4.2.8). Catalysed by phosphomannomutase / phosphoglucomutase: E4T54_09645.
3) D-Mannose 1-phosphate => GDP-mannose. GTP + D-Mannose 1-phosphate <=> Diphosphate + GDP-mannose (R00885, EC 2.7.7.13). Catalysed by mannose-1-phosphate guanylyltransferase / mannose-6-phosphate isomerase: E4T54_06460.

Further reactions
D-Fructose 6-phosphate => D-Fructose 1,6-bisphosphate. ATP + D-Fructose 6-phosphate <=> ADP + D-Fructose 1,6-bisphosphate (R00756, EC 2.7.1.11). Catalysed by ATP-dependent phosphofructokinase / diphosphate-dependent phosphofructokinase: E4T54_04555.
D-Fructose 6-phosphate <=> D-Fructose 1,6-bisphosphate. Diphosphate + D-Fructose 6-phosphate <=> Orthophosphate + D-Fructose 1,6-bisphosphate (R00764, EC 2.7.1.90). Catalysed by ATP-dependent phosphofructokinase / diphosphate-dependent phosphofructokinase: E4T54_04555.
D-Fructose 1,6-bisphosphate <=> D-Glyceraldehyde 3-phosphate. D-Fructose 1,6-bisphosphate <=> Glycerone phosphate + D-Glyceraldehyde 3-phosphate (R01068, EC 4.1.2.13). Catalysed by fructose-bisphosphate aldolase, class I: E4T54_03860.
D-Glyceraldehyde 3-phosphate <=> Glycerone phosphate (R01015, EC 5.3.1.1). Catalysed by triosephosphate isomerase (TIM): E4T54_04770.
D-Fructose 1-phosphate <=> Glycerone phosphate + D-Glyceraldehyde (R02568, EC 4.1.2.13). Catalysed by fructose-bisphosphate aldolase, class I: E4T54_03860.

Modules complete in this genome
GDP-Man biosynthesis, Fru-6P => GDP-Man (M01000)
